1,2-propanediol degradation in Tautonia plasticadhaerens

Class: Polyol metabolism. Proteins placed by automatic annotation (unreviewed entries).

Member: phosphate propanoyltransferase (EC 2.3.1.222). Genes: pduL (ElP_45760, A0A518H6Z7)
  propanoyl-CoA + phosphate = propanoyl phosphate + CoA [RHEA:28046]
